Organism: Ricinus communis
Source: CastorbeanCyc enzyme list, placed on PMN pathways by enzyme name (computationally predicted pathway/genome database)

Steps:
1. 2 geranylgeranyl diphosphate => prephytoene diphosphate + diphosphate (EC 2.5.1.32)
   no enzyme is linked to this step in the database
2. prephytoene diphosphate => 15-cis-phytoene + diphosphate (EC 2.5.1.32)
   no enzyme is linked to this step in the database
3. 15-cis-phytoene + a plastoquinone => 15,9'-di-cis-phytofluene + a plastoquinol
   enzyme: 15-cis phytoene desaturase, encoded by 30065.T000026, 29848.T000009
   enzyme: 15-cis-phytoene desaturase, encoded by 29869.T000032
4. 15,9'-di-cis-phytofluene + a plastoquinone => 9,15,9'-tri-cis-ζ-carotene + a plastoquinol
   enzyme: 15-cis phytoene desaturase, encoded by 30065.T000026, 29848.T000009
   enzyme: 15-cis-phytoene desaturase, encoded by 29869.T000032
5. 9,15,9'-tri-cis-ζ-carotene <=> 9,9'-di-cis-ζ-carotene (EC 5.2.1.12; spontaneous)
   enzyme: zeta-carotene isomerase, encoded by 30154.T000013
6. 9,9'-di-cis-ζ-carotene + an electron-transfer quinone => 7,9,9'-cis-neurosporene + an electron-transfer quinol
   no enzyme is linked to this step in the database
7. 7,9,9'-cis-neurosporene + an electron-transfer quinone => prolycopene + an electron-transfer quinol
   no enzyme is linked to this step in the database
8. prolycopene => all-trans-lycopene (EC 5.2.1.13)
   enzyme: prolycopene isomerase, encoded by 29333.T000049, 29765.T000012

Genes (6): 30065.T000026, 29848.T000009, 29869.T000032, 30154.T000013, 29333.T000049, 29765.T000012

The pathway described above is: trans-lycopene biosynthesis II (oxygenic phototrophs and green sulfur bacteria)

Identifier: PWY-6475
Pathway class: Lycopene Biosynthesis
Part of: superpathway of carotenoid biosynthesis in plants
Linked pathways: geranylgeranyl diphosphate -> geranylgeranyl diphosphate biosynthesis
Evidence in the reference record: computational

Summary (from the reference record of this pathway):
General Background all-trans-lycopene is a bright red carotenoid pigment and phytochemical found in many photosynthetic organisms. Its name is derived from the name of the tomato plant, Solanum lycopersicum, in which it is found in large amounts. all-trans-lycopene is an important intermediate in the biosynthesis of many carotenoids, which are responsible for pigmentation, photosynthesis, and photo-protection in plants, algae, and other photosynthetic organisms. About This Pathway The first committed step of carotenoid biosynthesis is that of the formation of 15-cis-phytoene from all-trans-geranyl-geranyl diphosphate. This conversion is in fact a two-step reaction catalyzed by the enzyme phytoene synthase. Bacteria and plants differ in their conversion of 15-cis-phytoene to all-trans-lycopene. This pathway describes the pathway found in plant and cyanobacteria, while the bacterial pathway is described in trans-lycopene biosynthesis I (bacteria). The first committed step of carotenoid biosynthesis is that of the formation of 15-cis-phytoene from all-trans-geranyl-geranyl diphosphate. This conversion is in fact a two-step reaction catalyzed by the enzyme phytoene synthase. In plants 15-cis-phytoene then undergoes a series of four desaturation reactions leading to the formation of all-trans-lycopene via 9,15,9'-tri-cis-ζ-carotene, 9,9'-di-cis-ζ-carotene and prolycopene. To catalyze this transofrmation, plants and cyanobacteria require two phylogenetically related desaturases and two isomerases, encoded by PDS, Z-ISO, ZDS and CRTISO. The first desaturase, phytoene desaturase (PDS), removes two hydrogens and introduces trans double bonds at 11 and 11', along with a cis bond at the 9 and 9' double bond positions, producing 9,15,9'-tri-cis-ζ-carotene which is isomerized at the 15-cis double bond to 9,9'-di-cis-ζ-carotene by ζ-carotene isomerase (Z-ISO). The downstream steps in the pathway are still under investigation. In one proposed route for all-trans-lycopene formation, the second desaturase, ζ-carotene desaturase (ZDS), removes two hydrogens and introduces cis double bonds at the 7 and 7' positions, leading to formation of conjugated cis double bonds at 7,9 and 7', 9'. Finally, the second isomerase, carotene isomerase (CRTISO), isomerizes the cis double bonds at 7,9 and 7', 9', producing all-trans-lycopene [PMID 18948076, 20335404]. The accumulation of prolycopene in tangerine tomato mutants [PMID 15557094], as well as the biochemical activities tested for CRTISO and ZDS support the existence of this branch of the pathway [PMID 18948076, 15557094]. However, in vitro enzymatic assays reveal that carotene isomerase (CRTISO) can also act directly on 7,9,9'-cis-neurosporene indicating that an isomerization of this intermediate might precede the second desaturation. If this is the case, then the following reaction from 9'-cis-neurosporene to 7',9'-cis-lycopene would be expected to be catalyzed by a ZDS enzyme. The final proposed step in this pathway has not been experimentally verified but researchers hypothesize that CRTISO would catalyze this alternate reaction that leads to the production of all-trans-lycopene [PMID 15557094]. Additional assays revealed that plants use oxidized plastoquinones as electron acceptors in the desaturation sequence. Further research will be required to determine whether different plant species use one or more of these alternative routes for producing all-trans-lycopene in vivo.
